Citrate cycle (TCA cycle) - Sporosarcina jeotgali
KEGG pathway sjt00020
Organism: Sporosarcina jeotgali (Prokaryotes > Bacteria > Bacilli > Sporosarcina)
The steps and any description are KEGG's general ones. This genome's genes are matched to them by orthology.
Only part of this genome's gene assignments is listed here.
Class: Metabolism > Carbohydrate metabolism

[Citrate cycle, second carbon oxidation, 2-oxoglutarate => oxaloacetate (module M00011, complete in this genome)]
1. 2-Oxoglutarate + Enzyme N6-(lipoyl)lysine => [Dihydrolipoyllysine-residue succinyltransferase] S-succinyldihydrolipoyllysine. 2-Oxoglutarate + Thiamin diphosphate <=> 3-Carboxy-1-hydroxypropyl-ThPP + CO2 (R00621, EC 1.2.4.2). Catalysed by 2-oxoglutarate dehydrogenase E1 component: PGH26_07915. Then: 3-Carboxy-1-hydroxypropyl-ThPP + Enzyme N6-(lipoyl)lysine <=> [Dihydrolipoyllysine-residue succinyltransferase] S-succinyldihydrolipoyllysine + Thiamin diphosphate (R03316, EC 1.2.4.2). Catalysed by 2-oxoglutarate dehydrogenase E1 component: PGH26_07915. Alternatively: 2-Oxoglutarate + Enzyme N6-(lipoyl)lysine <=> [Dihydrolipoyllysine-residue succinyltransferase] S-succinyldihydrolipoyllysine + CO2 (R01700, EC 1.2.4.2). Catalysed by 2-oxoglutarate dehydrogenase E1 component: PGH26_07915.
2. [Dihydrolipoyllysine-residue succinyltransferase] S-succinyldihydrolipoyllysine <=> Succinyl-CoA + Enzyme N6-(dihydrolipoyl)lysine. Succinyl-CoA + Enzyme N6-(dihydrolipoyl)lysine <=> CoA + [Dihydrolipoyllysine-residue succinyltransferase] S-succinyldihydrolipoyllysine (R02570, EC 2.3.1.61). Catalysed by 2-oxoglutarate dehydrogenase E2 component (dihydrolipoamide succinyltransferase): odhB (PGH26_07910).
3. Enzyme N6-(dihydrolipoyl)lysine <=> Enzyme N6-(lipoyl)lysine. Enzyme N6-(dihydrolipoyl)lysine + NAD+ <=> Enzyme N6-(lipoyl)lysine + NADH + H+ (R07618, EC 1.8.1.4). Catalysed by dihydrolipoyl dehydrogenase: lpdA (PGH26_04250), lpdA (PGH26_06590).
4. Succinyl-CoA <=> Succinate. ATP + Succinate + CoA <=> ADP + Orthophosphate + Succinyl-CoA (R00405, EC 6.2.1.5). Catalysed by succinyl-CoA synthetase alpha subunit: sucD (PGH26_04845); succinyl-CoA synthetase beta subunit: sucC (PGH26_04840).
5. Succinate <=> Fumarate. Quinone + Succinate <=> Hydroquinone + Fumarate (R02164, EC 1.3.5.1). Catalysed by succinate dehydrogenase flavoprotein subunit: sdhA (PGH26_09390); succinate dehydrogenase iron-sulfur subunit: sdhB (PGH26_09385).
6. Fumarate <=> (S)-Malate. (S)-Malate <=> Fumarate + H2O (R01082, EC 4.2.1.2). Catalysed by fumarate hydratase, class II: fumC (PGH26_14315).
7. (S)-Malate <=> Oxaloacetate. (S)-Malate + NAD+ <=> Oxaloacetate + NADH + H+ (R00342, EC 1.1.1.37). Catalysed by malate dehydrogenase: mdh (PGH26_09705).

[Citrate cycle, first carbon oxidation, oxaloacetate => 2-oxoglutarate (module M00010, complete in this genome)]
1. Oxaloacetate + Acetyl-CoA <=> Citrate. Citrate + CoA <=> Acetyl-CoA + H2O + Oxaloacetate (R00351, EC 2.3.3.5). Catalysed by 2-methylcitrate synthase: citZ (PGH26_09715).
2. Citrate <=> Isocitrate. Citrate <=> cis-Aconitate + H2O (R01325, EC 4.2.1.3). Catalysed by aconitate hydratase A / 2-methylisocitrate dehydratase: acnA (PGH26_07255). Then: Isocitrate <=> cis-Aconitate + H2O (R01900, EC 4.2.1.3). Catalysed by aconitate hydratase A / 2-methylisocitrate dehydratase: acnA. Alternatively: Citrate <=> Isocitrate (R01324, EC 4.2.1.3). Catalysed by aconitate hydratase A / 2-methylisocitrate dehydratase: acnA.
3. Isocitrate => 2-Oxoglutarate. Isocitrate + NADP+ <=> Oxalosuccinate + NADPH + H+ (R01899, EC 1.1.1.42). Catalysed by isocitrate dehydrogenase: icd (PGH26_09710). Then: Oxalosuccinate <=> 2-Oxoglutarate + CO2 (R00268, EC 1.1.1.42). Catalysed by isocitrate dehydrogenase: icd. Alternatively: Isocitrate + NADP+ <=> 2-Oxoglutarate + CO2 + NADPH + H+ (R00267, EC 1.1.1.42). Catalysed by isocitrate dehydrogenase: icd.

[Further reactions]
Pyruvate + Thiamin diphosphate => 2-(alpha-Hydroxyethyl)thiamine diphosphate. Pyruvate + Thiamin diphosphate <=> 2-(alpha-Hydroxyethyl)thiamine diphosphate + CO2 (R00014, EC 1.2.4.1). Catalysed by pyruvate dehydrogenase E1 component subunit alpha: pdhA (PGH26_04235); pyruvate dehydrogenase E1 component subunit beta: PGH26_04240.
2-(alpha-Hydroxyethyl)thiamine diphosphate + Enzyme N6-(lipoyl)lysine <=> [Dihydrolipoyllysine-residue acetyltransferase] S-acetyldihydrolipoyllysine + Thiamin diphosphate (R03270, EC 1.2.4.1). Catalysed by pyruvate dehydrogenase E1 component subunit alpha: pdhA; pyruvate dehydrogenase E1 component subunit beta: PGH26_04240.
Oxaloacetate => Phosphoenolpyruvate. ATP + Oxaloacetate <=> ADP + Phosphoenolpyruvate + CO2 (R00341, EC 4.1.1.49). Catalysed by phosphoenolpyruvate carboxykinase (ATP): pckA (PGH26_10680).
Pyruvate => Oxaloacetate. ATP + Pyruvate + HCO3- <=> ADP + Orthophosphate + Oxaloacetate (R00344, EC 6.4.1.1). Catalysed by pyruvate carboxylase: pyc (PGH26_04310).

[Modules complete in this genome]
Citrate cycle, first carbon oxidation, oxaloacetate => 2-oxoglutarate (M00010)
Citrate cycle, second carbon oxidation, 2-oxoglutarate => oxaloacetate (M00011)
Gluconeogenesis, oxaloacetate => fructose-6P (M00003)
